L-methionine biosynthesis via de novo pathway in Tenacibaculum skagerrakense

Class: Amino-acid biosynthesis. Proteins placed by automatic annotation (unreviewed entries).

Sub-pathway: L-homocysteine from O-succinyl-L-homoserine
Step 1 of 1. Genes: metZ (EV195_101697, A0A4R2P303)
  O-succinyl-L-homoserine + hydrogen sulfide = L-homocysteine + succinate [RHEA:27826]

Sub-pathway: L-homoserine from L-aspartate
Step 1 of 3: aspartate kinase (EC 2.7.2.4). Genes: EV195_101388 (A0A4V2SMQ4)
  L-aspartate + ATP = 4-phospho-L-aspartate + ADP [RHEA:23776]
Step 1 of 3: aspartate kinase (EC 2.7.2.4); homoserine dehydrogenase (EC 1.1.1.3). Genes: EV195_10999 (A0A4R2NNM8), EV195_101695 (A0A4V2SMT1)
  L-aspartate + ATP = 4-phospho-L-aspartate + ADP [RHEA:23776]
  L-homoserine + NAD(+) = L-aspartate 4-semialdehyde + NADH + H(+) [RHEA:15757]
  L-homoserine + NADP(+) = L-aspartate 4-semialdehyde + NADPH + H(+) [RHEA:15761]
Step 2 of 3: aspartate-semialdehyde dehydrogenase (EC 1.2.1.11). Genes: asd (EV195_101206, A0A4V2SMN9)
  L-aspartate 4-semialdehyde + phosphate + NADP(+) = 4-phospho-L-aspartate + NADPH + H(+) [RHEA:24284]

Sub-pathway: L-methionine from L-homocysteine (MetH route)
Step 1 of 1: methionine synthase (EC 2.1.1.13). Genes: EV195_101712 (A0A4R2P1G9)
  (6S)-5-methyl-5,6,7,8-tetrahydrofolate + L-homocysteine = (6S)-5,6,7,8-tetrahydrofolate + L-methionine [RHEA:11172]
